Organism: [Borrelia] chilensis. Proteins placed by automatic annotation (unreviewed entries).

Sub-pathway: carbamoyl phosphate from L-arginine
Step 1 of 2: arginine deiminase (EC 3.5.3.6). Genes: arcA (OY14_04215, A0A0A7UX26)
  L-arginine + H2O = L-citrulline + NH4(+) [RHEA:19597]

Pathway: L-arginine degradation via ADI pathway (amino-acid degradation) in [Borrelia] chilensis.
